Clusters of the STRING functional association network
Organism: Nicotiana tabacum
Each line gives the genes, then the name.

LOC107764902, LOC107765490, LOC107769917, LOC107770756, LOC107772132, LOC107773590, LOC107773894, LOC107776206, LOC107776298, LOC107777728, LOC107780830, LOC107790088, LOC107790233, LOC107793539, LOC107794192, LOC107794166, LOC107794890, LOC107795543, LOC107802991, LOC107804880, LOC107806586, LOC107807129, LOC107809032, LOC107811482, LOC107814587, LOC107814665, LOC107817892, LOC107824495, LOC107825033, LOC107827582, LOC107828089, LOC107828428, LOC107828802, LOC107829370, LOC107802045 -> Mixed, incl. Calmodulin-binding, and AT1G29970-like
LOC107765490, LOC107770756, LOC107772132, LOC107773590, LOC107773894, LOC107776206, LOC107776298, LOC107777728, LOC107780830, LOC107790088, LOC107790233, LOC107794192, LOC107794166, LOC107794890, LOC107802991, LOC107804880, LOC107806586, LOC107809032, LOC107814587, LOC107817892, LOC107824495, LOC107825033, LOC107827582, LOC107828089, LOC107828428, LOC107828802, LOC107829370, LOC107802045 -> Mixed, incl. AT1G29970-like, and Munc13 homology 1
LOC107770756, LOC107772132, LOC107773590, LOC107773894, LOC107776206, LOC107776298, LOC107777728, LOC107780830, LOC107790088, LOC107790233, LOC107794192, LOC107794890, LOC107802991, LOC107809032, LOC107814587, LOC107817892, LOC107824495, LOC107825033, LOC107827582, LOC107828802, LOC107829370, LOC107802045 -> Mixed, incl. AT1G29970-like, and Munc13 homology 1
LOC107770756, LOC107772132, LOC107776298, LOC107777728, LOC107790088, LOC107790233, LOC107794192, LOC107794890, LOC107802991, LOC107814587, LOC107817892, LOC107824495, LOC107825033, LOC107827582, LOC107828802, LOC107829370, LOC107802045 -> Mixed, incl. AT1G29970-like, and Senescence-associated protein AAF-like, chlorolplastic
LOC107772132, LOC107776298, LOC107790233, LOC107794192, LOC107794890, LOC107802991, LOC107817892, LOC107824495, LOC107825033, LOC107828802, LOC107829370 -> Mixed, incl. Regulation of epidermal cell division, and AT1G29970-like
LOC107772132, LOC107790233, LOC107794192, LOC107824495, LOC107825033, LOC107829370 -> Mixed, incl. Regulation of epidermal cell division, and AT1G29970-like
rps3, rpl5, LOC107759386, LOC107762564, LOC107763955, LOC107765595, LOC107766296, LOC107766905, LOC107767257, LOC107767274, LOC107767732, LOC107768507, LOC107769620, LOC107769695, LOC107773733, LOC107774985, LOC107776044, LOC107776146, LOC107778198, LOC107779614, LOC107780218, LOC107780787, LOC107783492, LOC107783603, LOC107786256, LOC107786919, LOC107788059, LOC107788482, LOC107793873, LOC107800355, LOC107801930, LOC107803840, LOC107804619, LOC107806744, LOC107808434, LOC107808428, LOC107810722, LOC107815020, LOC107815419, LOC107816615, LOC107816691, LOC107819247, LOC107820362, LOC107820569, LOC107822410, LOC107823210, LOC107823657, LOC107824152, LOC107825619, LOC107827127, LOC107828769, LOC107831021, rps10, rps4-2, RPL30 -> Mixed, incl. Mitochondrial ribosome, and Ribosomal protein L30, bacterial-type
LOC107769917, LOC107795543, LOC107807129, LOC107811482, LOC107814665 -> Aluminium activated malate transporter, and Calmodulin-binding
CYS7, CYS8, LOC107760551, LOC107763106, LOC107765222, LOC107765332, LOC107779538, LOC107784935, LOC107788354, LOC107788616, LOC107798558, LOC107800279, LOC107803070, LOC107807132, LOC107808135, LOC107811144, LOC107812798, LOC107814718, LOC107815297, LOC107817328, LOC107821170, LOC107821626, LOC107822130, LOC107829741, LOC107830909, LOC107831074, LOC107832698 -> Mixed, incl. PRONE (Plant-specific Rop nucleotide exchanger), and MEKHLA domain
LOC107760551, LOC107763106, LOC107765222, LOC107765332, LOC107784935, LOC107788616, LOC107798558, LOC107800279, LOC107808135, LOC107811144, LOC107812798, LOC107817328, LOC107821626, LOC107822130, LOC107830909, LOC107831074, LOC107832698 -> Mixed, incl. MEKHLA domain, and Cell division protein Cdc14
LOC107763106, LOC107788616, LOC107798558, LOC107811144, LOC107812798 -> Mixed, incl. Cell division protein Cdc14, and CRS2-associated factor, plant
rps3, rpl5, LOC107762564, LOC107763955, LOC107765595, LOC107766296, LOC107767257, LOC107767732, LOC107768507, LOC107769620, LOC107769695, LOC107773733, LOC107774985, LOC107776044, LOC107776146, LOC107779614, LOC107780218, LOC107783492, LOC107783603, LOC107786256, LOC107786919, LOC107788059, LOC107788482, LOC107793873, LOC107800355, LOC107801930, LOC107803840, LOC107804619, LOC107806744, LOC107808434, LOC107808428, LOC107810722, LOC107815020, LOC107815419, LOC107816615, LOC107816691, LOC107819247, LOC107820362, LOC107820569, LOC107822410, LOC107823210, LOC107823657, LOC107824152, LOC107825619, LOC107827127, LOC107828769, LOC107831021, rps10, rps4-2, RPL30 -> Mostly uncharacterized, incl. Ribosomal protein L53, mitochondrial, and Ribosomal protein L30, bacterial-type
LOC107765332, LOC107800279, LOC107808135, LOC107817328, LOC107821626, LOC107822130 -> Mixed, incl. MEKHLA domain, and Type II CAAX prenyl endopeptidase Rce1-like
LOC107779538, LOC107788354, LOC107803070, LOC107807132, LOC107814718, LOC107815297, LOC107821170, LOC107829741 -> Mixed, incl. Keratin-associated protein, type6/8/16/19/20/21, and PRONE (Plant-specific Rop nucleotide exchanger)
rps3, rpl5, LOC107763955, LOC107766296, LOC107767257, LOC107767732, LOC107768507, LOC107769620, LOC107769695, LOC107773733, LOC107774985, LOC107776044, LOC107776146, LOC107779614, LOC107780218, LOC107783492, LOC107783603, LOC107786919, LOC107788482, LOC107793873, LOC107800355, LOC107801930, LOC107803840, LOC107806744, LOC107808434, LOC107808428, LOC107810722, LOC107815020, LOC107815419, LOC107816615, LOC107816691, LOC107819247, LOC107820362, LOC107820569, LOC107823210, LOC107823657, LOC107824152, LOC107825619, LOC107827127, LOC107828769, LOC107831021, rps10, rps4-2, RPL30 -> Mostly uncharacterized, incl. Ribosomal protein S21, and Cellularization
LOC107761031, LOC107762702, LOC107765558, LOC107767703, LOC107769747, LOC107771743, LOC107772044, LOC107773895, LOC107775633, LOC107778807, LOC107782043, LOC107782457, LOC107787245, LOC107788329, LOC107790481, LOC107797600, LOC107797791, LOC107798060, LOC107798053, LOC107798243, LOC107800971, LOC107801688, LOC107805956, LOC107806520, LOC107810720, LOC107811464, LOC107811716, LOC107815287, LOC107820609, LOC107821864, LOC107821982, LOC107823562, LOC107827734, LOC107830455, LOC107831927, LOC107817480, LOC107831756, TGA2.2 -> Mixed, incl. Regulatory protein NPR, central domain, and Jasmonoyl-valine synthetase activity
rps3, rpl5, LOC107766296, LOC107767257, LOC107767732, LOC107768507, LOC107769620, LOC107769695, LOC107773733, LOC107774985, LOC107776146, LOC107779614, LOC107780218, LOC107783492, LOC107783603, LOC107786919, LOC107788482, LOC107793873, LOC107801930, LOC107803840, LOC107806744, LOC107808434, LOC107808428, LOC107810722, LOC107815419, LOC107816615, LOC107816691, LOC107819247, LOC107820362, LOC107823210, LOC107823657, LOC107824152, LOC107825619, LOC107827127, LOC107828769, LOC107831021, rps10, rps4-2, RPL30 -> Mostly uncharacterized, incl. Ribosomal protein L35, and Ribosomal protein MRP10, mitochondrial
LOC107762702, LOC107765558, LOC107769747, LOC107771743, LOC107772044, LOC107775633, LOC107778807, LOC107782043, LOC107788329, LOC107790481, LOC107797600, LOC107797791, LOC107798243, LOC107801688, LOC107806520, LOC107811464, LOC107811716, LOC107815287, LOC107820609, LOC107821982, LOC107827734, LOC107830455, LOC107831927, LOC107817480 -> Regulatory protein NPR, central domain, and Transcription factor TGA like domain
LOC107769747, LOC107771743, LOC107775633, LOC107778807, LOC107790481, LOC107797791, LOC107798243, LOC107801688, LOC107806520, LOC107811464, LOC107811716, LOC107815287, LOC107820609, LOC107830455, LOC107831927, LOC107817480 -> Regulatory protein NPR, central domain, and Jasmonoyl-valine synthetase activity
LOC107769747, LOC107775633, LOC107778807, LOC107797791, LOC107801688, LOC107806520, LOC107811464, LOC107830455, LOC107831927, LOC107817480 -> Regulatory protein NPR, central domain, and Jasmonoyl-valine synthetase activity
LOC107775633, LOC107801688, LOC107806520, LOC107811464, LOC107817480 -> Jasmonoyl-valine synthetase activity, and NPR1/NIM1 like defence protein C terminal
rps3, rpl5, LOC107766296, LOC107767257, LOC107768507, LOC107769620, LOC107769695, LOC107773733, LOC107774985, LOC107776146, LOC107779614, LOC107780218, LOC107783492, LOC107788482, LOC107793873, LOC107801930, LOC107803840, LOC107806744, LOC107808434, LOC107808428, LOC107810722, LOC107815419, LOC107816615, LOC107816691, LOC107819247, LOC107820362, LOC107823657, LOC107824152, LOC107825619, LOC107827127, LOC107828769, rps10, rps4-2, RPL30 -> Mostly uncharacterized, incl. Ribosomal protein L35, and Ribosomal protein MRP10, mitochondrial
LOC107762702, LOC107765558, LOC107772044, LOC107782043, LOC107788329, LOC107821982 -> Mixed, incl. NPR1/NIM1 like defence protein C terminal, and Regulatory protein NPR5/6
LOC107767703, LOC107773895, LOC107782457, LOC107787245, LOC107800971, LOC107805956, LOC107821864, LOC107823562, LOC107831756, TGA2.2 -> Regulatory protein NPR, and Transcription factor TGA like domain
LOC107767703, LOC107782457, LOC107805956, LOC107831756, TGA2.2 -> Regulatory protein NPR, and Regulation of systemic acquired resistance
rps3, rpl5, LOC107766296, LOC107767257, LOC107768507, LOC107769620, LOC107769695, LOC107774985, LOC107779614, LOC107780218, LOC107783492, LOC107788482, LOC107793873, LOC107803840, LOC107806744, LOC107808428, LOC107810722, LOC107816615, LOC107816691, LOC107819247, LOC107820362, LOC107823657, LOC107824152, LOC107825619, LOC107827127, LOC107828769, rps10, rps4-2, RPL30 -> Mostly uncharacterized, incl. Ribosomal protein L35, and Ribosomal protein MRP10, mitochondrial
LOC107759315, LOC107759425, LOC107759351, LOC107759629, LOC107761205, LOC107762014, LOC107762506, LOC107764254, LOC107766356, LOC107766503, LOC107772386, LOC107773141, LOC107776103, LOC107776509, LOC107777903, LOC107778437, LOC107778855, LOC107778915, LOC107790940, LOC107791679, LOC107795774, LOC107800360, LOC107800699, LOC107802993, LOC107803670, LOC107804653, LOC107807609, LOC107810184, LOC107812169, LOC107813915, LOC107815754, LOC107816240, LOC107817571, LOC107820071, LOC107820224, LOC107820648, LOC107823239, LOC107823665, LOC107824623, LOC107825385, LOC107826986, LOC107829797 -> Mixed, incl. Nucleoporin Nup186/Nup192/Nup205, and Lateral organ boundaries (LOB) domain
LOC107759315, LOC107759425, LOC107759629, LOC107761205, LOC107762506, LOC107764254, LOC107766356, LOC107766503, LOC107772386, LOC107776509, LOC107777903, LOC107778437, LOC107778855, LOC107778915, LOC107790940, LOC107795774, LOC107800360, LOC107800699, LOC107807609, LOC107810184, LOC107816240, LOC107820071, LOC107820224, LOC107823665, LOC107824623, LOC107829797 -> Mixed, incl. Zf-FLZ domain, and Regulation of asymmetric cell division
LOC107759315, LOC107761205, LOC107762506, LOC107764254, LOC107766356, LOC107772386, LOC107776509, LOC107778437, LOC107778855, LOC107778915, LOC107790940, LOC107795774, LOC107800360, LOC107807609, LOC107810184, LOC107816240, LOC107820071, LOC107823665, LOC107824623 -> Mixed, incl. Zf-FLZ domain, and Regulation of asymmetric cell division
LOC107761205, LOC107766356, LOC107772386, LOC107778437, LOC107778855, LOC107790940, LOC107795774, LOC107800360, LOC107816240, LOC107823665 -> Mixed, incl. Regulation of asymmetric cell division, and QWRF family
LOC107766356, LOC107772386, LOC107778855, LOC107800360, LOC107816240 -> Mixed, incl. QWRF family, and PRONE (Plant-specific Rop nucleotide exchanger)
LOC107761205, LOC107778437, LOC107790940, LOC107795774, LOC107823665 -> Mixed, incl. Regulation of asymmetric cell division, and Zinc-finger of the FCS-type, C2-C2
LOC107759315, LOC107762506, LOC107764254, LOC107776509, LOC107778915, LOC107807609, LOC107820071, LOC107824623 -> Mixed, incl. Uncharacterized protein At3g49055-like, and Zf-FLZ domain
rps3, rpl5, LOC107767257, LOC107768507, LOC107769695, LOC107774985, LOC107779614, LOC107780218, LOC107783492, LOC107803840, LOC107806744, LOC107808428, LOC107810722, LOC107816615, LOC107816691, LOC107819247, LOC107823657, LOC107824152, LOC107825619, LOC107827127, LOC107828769, rps10, rps4-2 -> Mostly uncharacterized, incl. Ribosomal protein L35, and Ribosomal protein L5
LOC107759351, LOC107762014, LOC107773141, LOC107776103, LOC107791679, LOC107802993, LOC107803670, LOC107804653, LOC107812169, LOC107813915, LOC107815754, LOC107817571, LOC107820648, LOC107823239, LOC107825385, LOC107826986 -> Mixed, incl. Nucleoporin Nup186/Nup192/Nup205, and Cellulose synthase
LOC107791679, LOC107803670, LOC107804653, LOC107815754, LOC107817571, LOC107826986 -> Nucleoporin Nup186/Nup192/Nup205, and Cellulose synthase
rps3, rpl5, LOC107767257, LOC107768507, LOC107769695, LOC107774985, LOC107779614, LOC107780218, LOC107783492, LOC107808428, LOC107810722, LOC107816615, LOC107816691, LOC107819247, LOC107824152, LOC107827127, LOC107828769, rps10 -> Mostly uncharacterized, incl. Ribosomal protein L35, and Ribosomal protein S10p/S20e
LOC107759351, LOC107762014, LOC107773141, LOC107776103, LOC107802993, LOC107825385 -> Mixed, incl. Early nodulin 93 ENOD93 protein, and Nucleoporin Nup186/Nup192/Nup205
LOC107764291, LOC107771626, LOC107772026, LOC107777762, LOC107787026, LOC107789414, LOC107789481, LOC107797301, LOC107798272, LOC107804336, LOC107805255, LOC107805248, LOC107811837, LOC107812271, LOC107812512, LOC107822057, LOC107828363, LOC107828777, LOC107787706, A20, PHV -> Mostly uncharacterized, incl. AT-hook motif nuclear-localized protein, and MEKHLA domain
LOC107771626, LOC107772026, LOC107777762, LOC107787026, LOC107789414, LOC107789481, LOC107798272, LOC107805255, LOC107805248, LOC107811837, LOC107812271, LOC107822057, LOC107828777, LOC107787706, A20, PHV -> Mostly uncharacterized, incl. MEKHLA domain, and Protein EARLY FLOWERING 3-like
